Phospholipid metabolism in Variimorphobacter saccharofermentans

Class: Lipid metabolism. Proteins placed by automatic annotation (unreviewed entries).

Member: acyl phosphate:glycerol-3-phosphate acyltransferase (EC 2.3.1.275). Genes: plsY (H0486_08920, A0A839K0N5), plsY (H0486_09985, A0A839K1A4)
  an acyl phosphate + sn-glycerol 3-phosphate = a 1-acyl-sn-glycero-3-phosphate + phosphate [RHEA:34075]
Member: phosphate acyltransferase (EC 2.3.1.274). Genes: plsX (H0486_09065, A0A839K0S2)
  a fatty acyl-[ACP] + phosphate = an acyl phosphate + holo-[ACP] [RHEA:42292]
